Ribosome 50S subunit in Paroceanicella profunda D4M1

Genome GCF_005887635.2 (Alphaproteobacteria); 32 of 33 orthologous groups present.

- RplA, Ribosomal protein L1 (COG0081): FDP22_RS01760 (WP_138579516.1, 232 aa)
- RplB, Ribosomal protein L2 (COG0090): FDP22_RS01695 (WP_138579180.1, 277 aa)
- RplC, Ribosomal protein L3 (COG0087): FDP22_RS01710 (WP_138579174.1, 241 aa)
- RplD, Ribosomal protein L4 (COG0088): FDP22_RS01705 (WP_138579176.1, 206 aa)
- RplE, Ribosomal protein L5 (COG0094): FDP22_RS01650 (WP_138579192.1, 183 aa)
- RplF, Ribosomal protein L6P/L9E (COG0097): FDP22_RS01635 (WP_138579196.1, 177 aa)
- RplI, Ribosomal protein L9 (COG0359): FDP22_RS15665 (WP_138575081.1, 208 aa)
- RplJ, Ribosomal protein L10 (COG0244): FDP22_RS01755 (WP_138579514.1, 171 aa)
- RplK, Ribosomal protein L11 (COG0080): FDP22_RS01765 (WP_138579518.1, 142 aa)
- RplL, Ribosomal protein L7/L12 (COG0222): FDP22_RS01750 (WP_138579512.1, 124 aa)
- RplM, Ribosomal protein L13 (COG0102): FDP22_RS10870 (WP_138572865.1, 154 aa)
- RplN, Ribosomal protein L14 (COG0093): FDP22_RS01660 (WP_118133799.1, 122 aa)
- RplO, Ribosomal protein L15 (COG0200): FDP22_RS01615 (WP_138579204.1, 160 aa)
- RplP, Ribosomal protein L16/L10AE (COG0197): FDP22_RS01675 (WP_118133802.1, 137 aa)
- RplQ, Ribosomal protein L17 (COG0203): FDP22_RS01585 (WP_138579216.1, 140 aa)
- RplR, Ribosomal protein L18 (COG0256): FDP22_RS01630 (WP_138579198.1, 119 aa)
- RplS, Ribosomal protein L19 (COG0335): FDP22_RS03740 (WP_138577380.1, 128 aa)
- RplT, Ribosomal protein L20 (COG0292): FDP22_RS11475 (WP_138573069.1, 120 aa)
- RplV, Ribosomal protein L22 (COG0091): FDP22_RS01685 (WP_138579182.1, 126 aa)
- RplW, Ribosomal protein L23 (COG0089): FDP22_RS01700 (WP_138579178.1, 98 aa)
- RplX, Ribosomal protein L24 (COG0198): FDP22_RS01655 (WP_138579190.1, 104 aa)
- RplY, Ribosomal protein L25 (general stress protein Ctc) (COG1825): FDP22_RS07070 (WP_138572380.1, 205 aa)
- RpmA, Ribosomal protein L27 (COG0211): FDP22_RS01740 (WP_138579508.1, 1408 aa), FDP22_RS14720 (WP_138578221.1, 89 aa)
- RpmB, Ribosomal protein L28 (COG0227): FDP22_RS12190 (WP_138578936.1, 95 aa)
- RpmC, Ribosomal protein L29 (COG0255): FDP22_RS01670 (WP_138579186.1, 66 aa)
- RpmD, Ribosomal protein L30/L7E (COG1841): FDP22_RS01620 (WP_138579202.1, 62 aa)
- RpmE, Ribosomal protein L31 (COG0254): FDP22_RS17890 (WP_138575872.1, 73 aa)
- RpmF, Ribosomal protein L32 (COG0333): FDP22_RS17220 (WP_138575990.1, 68 aa)
- RpmG, Ribosomal protein L33 (COG0267): FDP22_RS02375 (WP_138576546.1, 55 aa)
- RpmH, Ribosomal protein L34 (COG0230): FDP22_RS01475 (WP_138579258.1, 44 aa)
- RpmI, Ribosomal protein L35 (COG0291): FDP22_RS11470 (WP_138573067.1, 66 aa)
- RpmJ, Ribosomal protein L36 (COG0257): FDP22_RS11320 (WP_072746485.1, 41 aa)
Not found in this genome: RplU (COG0261)
